NAD(+) biosynthesis in Achromobacter animicus

Class: Cofactor biosynthesis. Proteins placed by automatic annotation (unreviewed entries).

Sub-pathway: iminoaspartate from L-aspartate (dehydrogenase route)
Step 1 of 1: aspartate dehydrogenase (EC 1.4.1.21). Genes: nadX (LMG26690_02720, A0A6S6ZZT6)
  L-aspartate + NADP(+) + H2O = oxaloacetate + NH4(+) + NADPH + H(+) [RHEA:11784]
  L-aspartate + NAD(+) + H2O = oxaloacetate + NH4(+) + NADH + H(+) [RHEA:11788]

Sub-pathway: nicotinate D-ribonucleotide from nicotinate
Step 1 of 1: nicotinate phosphoribosyltransferase (EC 6.3.4.21). Genes: pncB2 (LMG26690_02029, A0A6S7AH19)
  5-phospho-alpha-D-ribose 1-diphosphate + nicotinate + ATP + H2O = nicotinate beta-D-ribonucleotide + ADP + phosphate + diphosphate [RHEA:36163]

Sub-pathway: quinolinate from L-kynurenine
Step 2 of 3: kynureninase (EC 3.7.1.3). Genes: kynU (LMG26690_03712, A0A6S7A7Y4)
  L-kynurenine + H2O = anthranilate + L-alanine + H(+) [RHEA:16813]
  3-hydroxy-L-kynurenine + H2O = 3-hydroxyanthranilate + L-alanine + H(+) [RHEA:25143]
Step 3 of 3: 3-hydroxyanthranilate 3,4-dioxygenase (EC 1.13.11.6). Genes: nbaC (LMG26690_01623, A0A6S7AAE2)
  3-hydroxyanthranilate + O2 = (2Z,4Z)-2-amino-3-carboxymuconate 6-semialdehyde [RHEA:17953]

Sub-pathway: nicotinate D-ribonucleotide from quinolinate
Step 1 of 1: nicotinate-nucleotide diphosphorylase (carboxylating) (EC 2.4.2.19). Genes: nadC (LMG26690_04778, A0A6S7AQ76)
  nicotinate beta-D-ribonucleotide + CO2 + diphosphate = quinolinate + 5-phospho-alpha-D-ribose 1-diphosphate + 2 H(+) [RHEA:12733]

Sub-pathway: deamido-NAD(+) from nicotinate D-ribonucleotide
Step 1 of 1: nicotinate-nucleotide adenylyltransferase (EC 2.7.7.18). Genes: nadD (LMG26690_04487, A0A6S7AF84)
  nicotinate beta-D-ribonucleotide + ATP + H(+) = deamido-NAD(+) + diphosphate [RHEA:22860]

Sub-pathway: NAD(+) from deamido-NAD(+) (L-Gln route)
Step 1 of 1: NAD(+) synthase (glutamine-hydrolyzing) (EC 6.3.5.1). Genes: nadE_2 (LMG26690_05323, A0A6S7ANN0)
  deamido-NAD(+) + L-glutamine + ATP + H2O = L-glutamate + AMP + diphosphate + NAD(+) + H(+) [RHEA:24384]

Sub-pathway: NAD(+) from deamido-NAD(+) (ammonia route)
Step 1 of 1: NAD(+) synthase (EC 6.3.1.5). Genes: nadE_1 (LMG26690_03544, A0A6S7AAM2)
  deamido-NAD(+) + NH4(+) + ATP = AMP + diphosphate + NAD(+) + H(+) [RHEA:21188]
